Polyketide sugar unit biosynthesis - Fragilariopsis cylindrus
KEGG pathway fcy00523
Organism: Fragilariopsis cylindrus (Eukaryotes > Protists > Stramenopiles > Diatoms)
Projected from a reference pathway through KEGG orthologs, so not all of it need apply to this organism.
Only part of this genome's gene assignments is listed here.
Class: Metabolism > Metabolism of terpenoids and polyketides

Reactions
  dTDP-4-oxo-6-deoxy-D-glucose => dTDP-L-rhamnose. dTDP-L-rhamnose + NADP+ <=> dTDP-4-oxo-6-deoxy-D-glucose + NADPH + H+ (R08935, EC 1.1.1.-). Catalysed by 3,5-epimerase/4-reductase: RMLC1 (FRACYDRAFT_191008).
